16bestgem Pythium ultimum: molybdopterin biosynthesis
Organism: Globisporangium ultimum
6 reactions and 7 genes.

reaction | equation | compartment | EC | gene rule | PMID
RXN-8340: GTP 8,9-lyase (cyclic pyranopterin monophosphate-forming) | S-adenosyl-L-methionine + GTP + a reduced two electron carrier -> (8S)-3',8-cyclo-7,8-dihydroguanosine 5'-triphosphate + L-methionine + 5'-deoxyadenosine + an oxidized electron carrier + H+ | cytosol | - | (PYU1_T003071) or (PYU1_T008905) | -
RXN-17809 | (8S)-3',8-cyclo-7,8-dihydroguanosine 5'-triphosphate -> cyclic pyranopterin phosphate + diphosphate | cytosol | - | (PYU1_T008905) or (PYU1_T003071) | -
RXN-8342: MPT synthase | cyclic pyranopterin phosphate + 2 a thiocarboxylated + H2O -> molybdopterin + 2 a small subunit of molybdopterin synthase + 4 H+ | cytosol | - | (PYU1_T014805) or (PYU1_T003371) | -
RXN-11361: ATP:molybdopterin-synthase adenylyltransferase | a small subunit of molybdopterin synthase + ATP + H+ -> a carboxy-adenylated + diphosphate | cytosol | - | (PYU1_T004214) or (PYU1_T005703) | -
RXN-12473: Cnx5 (gene name) | a carboxy-adenylated + a [molybdopterin synthase sulfurtransferase]-S-sulfanyl-L-cysteine + a reduced two electron carrier -> a thiocarboxylated + a [molybdopterin synthase sulfurtransferase]-L-cysteine + AMP + an oxidized electron carrier + H+ | cytosol | - | PYU1_T004214 | -
RXN-22698: IscS | L-cysteine + a [molybdopterin synthase sulfurtransferase]-L-cysteine -> L-alanine + a [molybdopterin synthase sulfurtransferase]-S-sulfanyl-L-cysteine | cytosol | - | PYU1_T013385 | -

Genes: PYU1_T004214, PYU1_T005703, PYU1_T008905, PYU1_T003071, PYU1_T013385, PYU1_T014805, PYU1_T003371